Organism: Amborella trichopoda
Source: MapMan bin assignment (PLAZA 5.0)

Genes assigned to this bin (1):
- ATR0767G114

MapMan bin: RNA biosynthesis > RNA polymerase II-dependent transcription > transcription co-activation > MEDIATOR complex > head module > component MED18
Identifier: 15.3.4.4.1.5
Parent bin: RNA biosynthesis > RNA polymerase II-dependent transcription > transcription co-activation > MEDIATOR complex > head module
